EMBL GEMs Pseudoalteromonas atlantica T6c: Butanoate metabolism
Organism: Pseudoalteromonas atlantica T6c
3 reactions and 2 genes.
The model file names no subsystems; reactions are grouped by the subsystem or pathway that their identifiers have in BiGG, VMH, KEGG or MetaCyc, so a group may be only a fragment of its pathway.

1. Acetoin dehydrogenase (ACTD), EC 1.1.1.303
   Nicotinamide adenine dinucleotide + R Acetoin → H+ + Nicotinamide adenine dinucleotide - reduced + Diacetyl  (cytosol)
   Genes: WP_011574945.1

2. Acetoin dehydrogenase (ACTDa)
   Nicotinamide adenine dinucleotide phosphate + R Acetoin → H+ + Nicotinamide adenine dinucleotide phosphate - reduced + Diacetyl  (cytosol)
   Genes: WP_011574945.1

3. HCO3 equilibration reaction (HCO3E), EC 4.2.1.1
   CO2 + H2O ⇌ H+ + Bicarbonate  (cytosol)
   Genes: WP_011576943.1 (can also be spontaneous)